3-deoxy-D-manno-octulosonate biosynthesis in Acinetobacter lanii

Class: Carbohydrate biosynthesis. Proteins placed by automatic annotation (unreviewed entries).

Sub-pathway: 3-deoxy-D-manno-octulosonate from D-ribulose 5-phosphate
Step 2 of 3: 3-deoxy-8-phosphooctulonate synthase (EC 2.5.1.55). Genes: kdsA (G8D99_06830, A0A6G8S3Q9)
  D-arabinose 5-phosphate + phosphoenolpyruvate + H2O = 3-deoxy-alpha-D-manno-2-octulosonate-8-phosphate + phosphate [RHEA:14053]
